Organism: Sulfitobacter marinus. Proteins placed by automatic annotation (unreviewed entries).

Sub-pathway: (S)-malate from isocitrate
Step 2 of 2: malate synthase (EC 2.3.3.9). Genes: glcB (SAMN04488040_1748, A0A1I6S5T6)
  glyoxylate + acetyl-CoA + H2O = (S)-malate + CoA + H(+) [RHEA:18181]

Pathway: glyoxylate cycle (carbohydrate metabolism) in Sulfitobacter marinus.
